# Cellular respiration > oxidative phosphorylation > NADH dehydrogenase complex > module N (electron input) > component NQO1

Organism: Physcomitrium patens
Source: MapMan bin assignment (PLAZA 5.0)

Genes assigned to this bin (2):
- LOC112281950 (NADH dehydrogenase [ubiquinone] flavoprotein 1, mitochondrial)
- LOC112289393 (NADH dehydrogenase [ubiquinone] flavoprotein 1, mitochondrial)

Identifier: 2.4.1.1.1
Parent bin: Cellular respiration > oxidative phosphorylation > NADH dehydrogenase complex > module N (electron input)
